Glycerophospholipid metabolism in Janibacter limosus

Class: Membrane lipid metabolism. Proteins placed by automatic annotation (unreviewed entries).

Member: glycerol-3-phosphate dehydrogenase [NAD(P)(+)] (EC 1.1.1.94); glycerol-3-phosphate dehydrogenase (NAD(+)) (EC 1.1.1.8). Genes: gpsA (EXU32_10000, A0A4P6MX65)
  sn-glycerol 3-phosphate + NAD(+) = dihydroxyacetone phosphate + NADH + H(+) [RHEA:11092]
  sn-glycerol 3-phosphate + NADP(+) = dihydroxyacetone phosphate + NADPH + H(+) [RHEA:11096]
